SapurV1A.2413s0010 targets
Salix purpurea, PlantRegMap

Method: promoter motif matches that lie in conserved elements or pass the FunTFBS conservation filter

Targets with a functional binding site (FunTFBS) (36):
SapurV1A.1301s0060, SapurV1A.0003s0720, SapurV1A.0034s0500, SapurV1A.0061s0040, SapurV1A.0065s0260, SapurV1A.0602s0120, SapurV1A.0087s0050, SapurV1A.1130s0030, SapurV1A.2182s0020, SapurV1A.3793s0010, SapurV1A.0263s0070, SapurV1A.0054s0360, SapurV1A.0236s0270, SapurV1A.1413s0070, SapurV1A.0145s0300, SapurV1A.0059s0440, SapurV1A.0266s0510, SapurV1A.1617s0070, SapurV1A.2136s0050, SapurV1A.0153s0140, SapurV1A.1093s0010, SapurV1A.0957s0130, SapurV1A.0757s0040, SapurV1A.0263s0240, SapurV1A.0301s0100,
SapurV1A.0003s0010, SapurV1A.1077s0050, SapurV1A.1208s0050, SapurV1A.0468s0160, SapurV1A.0224s0160, SapurV1A.0125s0380, SapurV1A.2729s0010, SapurV1A.0028s0500, SapurV1A.0550s0130, SapurV1A.1014s0020, SapurV1A.0643s0010

Targets with a motif in a conserved element (230):
SapurV1A.0167s0080, SapurV1A.2810s0010, SapurV1A.0110s0020, SapurV1A.0212s0100, SapurV1A.0862s0060, SapurV1A.0371s0370, SapurV1A.2009s0010, SapurV1A.1105s0010, SapurV1A.1146s0020, SapurV1A.0432s0010, SapurV1A.0054s0600, SapurV1A.0028s0390, SapurV1A.1274s0020, SapurV1A.0166s0330, SapurV1A.0017s0700, SapurV1A.0149s0270, SapurV1A.0449s0220, SapurV1A.0681s0120, SapurV1A.0223s0030, SapurV1A.1404s0040, SapurV1A.0593s0210, SapurV1A.0699s0020, SapurV1A.0035s0510, SapurV1A.1080s0040, SapurV1A.1485s0060,
SapurV1A.0394s0130, SapurV1A.0410s0210, SapurV1A.1016s0060, SapurV1A.0004s0980, SapurV1A.0168s0040, SapurV1A.1215s0030, SapurV1A.0352s0120, SapurV1A.1328s0070, SapurV1A.0719s0070, SapurV1A.0461s0030, SapurV1A.0574s0200, SapurV1A.0644s0170, SapurV1A.0108s0270, SapurV1A.0140s0400, SapurV1A.0086s0400, SapurV1A.1158s0060, SapurV1A.0806s0050, SapurV1A.0001s2210, SapurV1A.0010s0870, SapurV1A.0798s0020, SapurV1A.0288s0070, SapurV1A.0293s0120, SapurV1A.0322s0070, SapurV1A.0367s0290, SapurV1A.0056s0560,
SapurV1A.0128s0420, SapurV1A.0477s0030, SapurV1A.2331s0010, SapurV1A.0106s0360, SapurV1A.1136s0040, SapurV1A.2797s0030, SapurV1A.0463s0040, SapurV1A.3567s0030, SapurV1A.0116s0260, SapurV1A.0084s0500, SapurV1A.0101s0180, SapurV1A.0122s0440, SapurV1A.1333s0030, SapurV1A.0008s0550, SapurV1A.2165s0010, SapurV1A.1173s0110, SapurV1A.1277s0020, SapurV1A.1249s0160, SapurV1A.0135s0590, SapurV1A.1303s0010, SapurV1A.0079s0210, SapurV1A.1457s0090, SapurV1A.1686s0010, SapurV1A.0040s0010, SapurV1A.0167s0030,
SapurV1A.0875s0020, SapurV1A.1346s0040, SapurV1A.0223s0040, SapurV1A.0239s0210, SapurV1A.0626s0130, SapurV1A.1925s0020, SapurV1A.0123s0290, SapurV1A.0960s0090, SapurV1A.0309s0270, SapurV1A.0162s0060, SapurV1A.1748s0010, SapurV1A.0662s0080, SapurV1A.0068s0250, SapurV1A.2066s0020, SapurV1A.0010s0260, SapurV1A.0426s0040, SapurV1A.4098s0020, SapurV1A.0271s0160, SapurV1A.0842s0010, SapurV1A.0035s0500, SapurV1A.0030s0030, SapurV1A.0068s0360, SapurV1A.0908s0030, SapurV1A.0925s0070, SapurV1A.0646s0140,
SapurV1A.0025s0350, SapurV1A.0372s0290, SapurV1A.0486s0010, SapurV1A.0420s0170, SapurV1A.0130s0210, SapurV1A.1531s0030, SapurV1A.0214s0100, SapurV1A.3333s0010, SapurV1A.0029s0570, SapurV1A.2137s0020, SapurV1A.2108s0020, SapurV1A.0805s0050, SapurV1A.0218s0140, SapurV1A.0041s0280, SapurV1A.0356s0110, SapurV1A.1130s0020, SapurV1A.0162s0320, SapurV1A.3173s0010, SapurV1A.0237s0120, SapurV1A.0220s0490, SapurV1A.0535s0060, SapurV1A.0652s0060, SapurV1A.0463s0070, SapurV1A.0015s0670, SapurV1A.0225s0290,
SapurV1A.0754s0130, SapurV1A.0418s0060, SapurV1A.0231s0360, SapurV1A.0238s0070, SapurV1A.2097s0020, SapurV1A.0043s0930, SapurV1A.0038s0500, SapurV1A.3903s0020, SapurV1A.0041s0820, SapurV1A.0009s1110, SapurV1A.0794s0120, SapurV1A.0188s0150, SapurV1A.0805s0190, SapurV1A.0103s0280, SapurV1A.2595s0030, SapurV1A.0128s0190, SapurV1A.1022s0090, SapurV1A.0069s0050, SapurV1A.2621s0030, SapurV1A.0502s0250, SapurV1A.3173s0020, SapurV1A.0168s0480, SapurV1A.0152s0190, SapurV1A.1324s0030, SapurV1A.0930s0150,
SapurV1A.1130s0010, SapurV1A.0648s0040, SapurV1A.0003s0940, SapurV1A.0039s0270, SapurV1A.1294s0060, SapurV1A.0051s0480, SapurV1A.0125s0100, SapurV1A.3678s0020, SapurV1A.2735s0020, SapurV1A.0243s0070, SapurV1A.0213s0030, SapurV1A.0006s1330, SapurV1A.0230s0340, SapurV1A.0870s0140, SapurV1A.0145s0130, SapurV1A.0003s0670, SapurV1A.0047s0660, SapurV1A.0236s0290, SapurV1A.1282s0060, SapurV1A.0489s0220, SapurV1A.1324s0070, SapurV1A.0487s0100, SapurV1A.0529s0140, SapurV1A.0194s0060, SapurV1A.1209s0060,
SapurV1A.0138s0060, SapurV1A.1582s0060, SapurV1A.1568s0020, SapurV1A.1575s0070, SapurV1A.0163s0220, SapurV1A.0014s0050, SapurV1A.2004s0040, SapurV1A.0248s0040, SapurV1A.0089s0200, SapurV1A.0356s0190, SapurV1A.1898s0010, SapurV1A.0038s0270, SapurV1A.0268s0080, SapurV1A.0263s0150, SapurV1A.0658s0060, SapurV1A.0971s0060, SapurV1A.3661s0010, SapurV1A.1060s0050, SapurV1A.0266s0200, SapurV1A.0394s0080, SapurV1A.0119s0340, SapurV1A.0392s0030, SapurV1A.1606s0020, SapurV1A.1170s0090, SapurV1A.1173s0120,
SapurV1A.0732s0030, SapurV1A.0662s0030, SapurV1A.0289s0210, SapurV1A.1925s0010, SapurV1A.0032s0220, SapurV1A.0033s0320, SapurV1A.4240s0010, SapurV1A.0690s0200, SapurV1A.0508s0240, SapurV1A.2316s0010, SapurV1A.0260s0070, SapurV1A.0063s0180, SapurV1A.0003s0950, SapurV1A.0850s0030, SapurV1A.0534s0230, SapurV1A.0302s0300, SapurV1A.0192s0160, SapurV1A.1887s0040, SapurV1A.0456s0260, SapurV1A.0437s0080, SapurV1A.0039s0340, SapurV1A.0007s0820, SapurV1A.0135s0100, SapurV1A.0014s0770, SapurV1A.0230s0090,
SapurV1A.0279s0130, SapurV1A.0739s0160, SapurV1A.0522s0130, SapurV1A.1734s0030, SapurV1A.0049s0120
